One subsystem of 2027290.27 (emmamglass/ProbioticsAndWomensHealth), a genome-scale metabolic model of Providencia huaxiensis: 3 reactions and 4 genes.
The model file names no subsystems; reactions are grouped by the subsystem or pathway that their identifiers have in BiGG, VMH, KEGG or MetaCyc, so a group may be only a fragment of its pathway.
Gene identifiers with a prefix, such as prq:CYG50_11700, appear to be sequence matches in KEGG and can belong to other species.

1. Transketolase, Putative, EC 2.2.1.1
   D-fructose-6-phosphate + Glyceraldehyde3-phosphate ⇌ D-Xylulose5-phosphate + D-Erythrose4-phosphate  (cytosol)
   Genes: prq:CYG50_11700 or prq:CYG50_08045

2. Sedoheptulose 1,7-Bisphosphate D-Glyceraldehyde-3-Phosphate-Lyase, EC 4.1.2.-, 4.1.2.13
   Glycerone-phosphate + D-Erythrose4-phosphate ⇌ Sedoheptulose 1,7-bisphosphate  (cytosol)
   Genes: prq:CYG50_11675

3. 5-phosphoribulose kinase, EC 2.7.1.19
   ATP + D-Ribulose5-phosphate ⇌ D-Ribulose 1,5-bisphosphate + ADP + H+  (cytosol)
   Genes: prq:CYG50_14445

Genes: prq:CYG50_11700, prq:CYG50_08045, prq:CYG50_14445, prq:CYG50_11675

Subsystem: Carbon fixation in photosynthetic organisms